# Amino acid metabolism > biosynthesis > aspartate family > aspartate-derived amino acids > isoleucine > threonine reactive imine intermediate deaminase (RidA)

Organism: Vanilla planifolia
Source: MapMan bin assignment (PLAZA 5.0)

Genes assigned to this bin (1):
- HPP92_004132

Identifier: 4.1.2.2.8.1
Parent bin: Amino acid metabolism > biosynthesis > aspartate family > aspartate-derived amino acids > isoleucine
